Pathway: D-Amino acid metabolism - Rhizobium lentis
KEGG pathway rln00470
Organism: Rhizobium lentis (Prokaryotes > Bacteria > Alphaproteobacteria > Rhizobium)
The steps and any description are KEGG's general ones. This genome's genes are matched to them by orthology.
Class: Metabolism > Metabolism of other amino acids

Hydroxyproline degradation, trans-4-hydroxy-L-proline => 2-oxoglutarate (module M00948, partly present):
1) Hydroxyproline <=> cis-4-Hydroxy-D-proline (R03296, EC 5.1.1.8). Catalysed by 4-hydroxyproline epimerase: J0663_29945.
2) cis-4-Hydroxy-D-proline => 1-Pyrroline-4-hydroxy-2-carboxylate. Reaction R11428. No gene is listed for this step.
3) 1-Pyrroline-4-hydroxy-2-carboxylate => 2,5-Dioxopentanoate. 1-Pyrroline-4-hydroxy-2-carboxylate + H2O <=> 2,5-Dioxopentanoate + Ammonia (R02280, EC 3.5.4.22). Catalysed by 1-pyrroline-4-hydroxy-2-carboxylate deaminase: J0663_28435.
4) 2,5-Dioxopentanoate => 2-Oxoglutarate. Reaction R00264. No gene is listed for this step.

Further reactions:
- D-Ornithine <=> 5-Amino-2-oxopentanoic acid. D-Ornithine + 2-Oxo acid <=> 5-Amino-2-oxopentanoic acid + D-Amino acid (R02459, EC 2.6.1.21). Catalysed by D-alanine transaminase: J0663_19165.
- D-Arginine <=> 5-Guanidino-2-oxopentanoate. D-Arginine + 2-Oxo acid <=> 5-Guanidino-2-oxopentanoate + D-Amino acid (R02924, EC 2.6.1.21). Catalysed by D-alanine transaminase: J0663_19165.
- L-Alanine <=> D-Alanine (R00401, EC 5.1.1.1). Catalysed by alanine racemase: alr (J0663_16095), alr (J0663_23980).
- D-Alanine <=> Pyruvate. D-Alanine + 2-Oxoglutarate <=> Pyruvate + D-Glutamate (R01148, EC 2.6.1.21). Catalysed by D-alanine transaminase: J0663_19165.
- D-Alanine => D-Alanyl-D-alanine. ATP + 2 D-Alanine <=> ADP + Orthophosphate + D-Alanyl-D-alanine (R01150, EC 6.3.2.4). Catalysed by D-alanine-D-alanine ligase: J0663_01730, J0663_21915.
- D-Alanine <=> Pyruvate. D-Amino acid + Pyruvate <=> 2-Oxo acid + D-Alanine (R01344, EC 2.6.1.21). Catalysed by D-alanine transaminase: J0663_19165.
- L-Aspartate <=> D-Aspartate (R00491, EC 5.1.1.13). Catalysed by aspartate racemase: J0663_01300.
- D-Glutamine => D-Glutamate. D-Glutamine + H2O <=> D-Glutamate + Ammonia (R01579, EC 3.5.1.2). Catalysed by glutaminase: J0663_21070; phosphoribosylformylglycinamidine synthase subunit PurQ / glutaminase: purQ (J0663_20920).
- D-Glutamate => UDP-N-acetylmuramoyl-L-alanyl-D-glutamate. ATP + UDP-N-acetylmuramoyl-L-alanine + D-Glutamate <=> ADP + Orthophosphate + UDP-N-acetylmuramoyl-L-alanyl-D-glutamate (R02783, EC 6.3.2.9). Catalysed by UDP-N-acetylmuramoylalanine--D-glutamate ligase: J0663_01760.
- N-Acetyl-D-glutamate <=> N-Acetyl-L-glutamate (R13097, EC 5.1.1.25). Catalysed by L-Ala-D/L-Glu epimerase / N-acetyl-D-glutamate racemase: J0663_21255.
- L-Glutamate <=> D-Glutamate (R00260, EC 5.1.1.3). Catalysed by glutamate racemase: J0663_21090.
- D-Phenylalanine => Phenylpyruvate. D-Phenylalanine + H2O + Quinone <=> Phenylpyruvate + Ammonia + Hydroquinone (R01374, EC 1.4.5.1). Catalysed by D-amino-acid dehydrogenase: J0663_23975.
- D-Phenylalanine <=> Phenylpyruvate. D-Phenylalanine + 2-Oxoglutarate <=> Phenylpyruvate + D-Glutamate (R01582, EC 2.6.1.21). Catalysed by D-alanine transaminase: J0663_19165.
- LL-2,6-Diaminoheptanedioate <=> meso-2,6-Diaminoheptanedioate (R02735, EC 5.1.1.7). Catalysed by diaminopimelate epimerase: J0663_07755.
- meso-2,6-Diaminoheptanedioate => L-Lysine. meso-2,6-Diaminoheptanedioate <=> L-Lysine + CO2 (R00451, EC 4.1.1.20). Catalysed by diaminopimelate decarboxylase: lysA (J0663_06915).
- D-Lysine => 6-Amino-2-oxohexanoate. D-Lysine + 2-Oxo acid <=> 6-Amino-2-oxohexanoate + D-Amino acid (R02851, EC 2.6.1.21). Catalysed by D-alanine transaminase: J0663_19165.
